Acarbose and validamycin biosynthesis - Wielerella bovis
KEGG pathway wbo00525
Organism: Wielerella bovis (Prokaryotes > Bacteria > Betaproteobacteria > Wielerella)
Derived from the reference map by orthology, which does not show that the pathway is active here.
Class: Metabolism > Biosynthesis of other secondary metabolites

## Reactions
  D-Glucose 1-phosphate => dTDP-glucose. dTTP + D-Glucose 1-phosphate <=> Diphosphate + dTDP-glucose (R02328, EC 2.7.7.24). Catalysed by glucose-1-phosphate thymidylyltransferase: rfbA (MIS45_02080).
  dTDP-glucose => dTDP-4-oxo-6-deoxy-D-glucose. dTDP-glucose <=> dTDP-4-oxo-6-deoxy-D-glucose + H2O (R06513, EC 4.2.1.46). Catalysed by dTDP-glucose 4,6-dehydratase: rfbB (MIS45_03470).

## Compounds on the reference map, across all species
D-Glucose 1-phosphate; dTDP-glucose; dTDP-4-amino-4,6-dideoxy-D-glucose; Acarbose; dTDP-4-oxo-6-deoxy-D-glucose; Validamycin A; 2-epi-5-epi-Valiolone; 2-epi-5-epi-Valiolone 7-phosphate; 5-epi-Valiolone 7-phosphate; 5-epi-Valiolone; 2-Keto-5-epi-valiolone; Valienone; Valienone 7-phosphate; Salbostatin; Cetoniacytone A; Validoxylamine A; alpha-D-Sedoheptulopyranose 7-phosphate; Acarbose 7IV-phosphate; 5-epi-Valiolol 7-phosphate; 1-epi-Valienol 7-phosphate; 1,7-Diphospho-1-epi-valienol; NDP-1-epi-valienol 7-phosphate; dTDP-acarviose-7-phosphate; 1-epi-Valienol 1-phosphate; NDP-1-epi-valienol; Salbostatin 6'-phosphate; Validamine 7-phosphate; Validone 7-phosphate; Validoxylamine A 7'-phosphate; 2-Amino-5-epi-valiolone; 2-Aminovalienone; Cetoniacytone B; Validamycin B; Valienol 1-phosphate; GDP-valienol; Valienol 7-phosphate

## Related pathways
  Pentose phosphate pathway; Amino sugar and nucleotide sugar metabolism
